Mureine biosynthesis in Prodigiosinella LS101

Genome GCF_030388725.1 (Gammaproteobacteria); 11 of 11 orthologous groups present.

- MurA, UDP-N-acetylglucosamine enolpyruvyl transferase (COG0766; EC 2.5.1.7): PCO85_RS01995 (WP_021014165.1, 420 aa)
  phosphoenolpyruvate + UDP-N-acetyl-alpha-D-glucosamine = UDP-N-acetyl-3-O-(1-carboxyvinyl)-alpha-D-glucosamine + phosphate
- MurB, UDP-N-acetylmuramate dehydrogenase (COG0812; 1.3.1.98): PCO85_RS01320 (WP_290183026.1, 345 aa)
  UDP-N-acetyl-alpha-D-muramate + NADP(+) = UDP-N-acetyl-3-O-(1-carboxyvinyl)-alpha-D-glucosamine + NADPH + H(+)
- MurC, UDP-N-acetylmuramate-alanine ligase (COG0773; EC 6.3.2.8): PCO85_RS19380 (WP_021017131.1, 486 aa), PCO85_RS19950 (WP_290180656.1, 460 aa)
  UDP-N-acetyl-alpha-D-muramate + L-alanine + ATP = UDP-N-acetyl-alpha-D-muramoyl-L-alanine + ADP + phosphate + H(+)
- MurD, UDP-N-acetylmuramoylalanine-D-glutamate ligase (COG0771; EC 6.3.2.9): PCO85_RS19395 (WP_290180568.1, 437 aa)
  UDP-N-acetyl-alpha-D-muramoyl-L-alanine + D-glutamate + ATP = UDP-N-acetyl-alpha-D-muramoyl-L-alanyl-D-glutamate + ADP + phosphate + H(+)
- MurE, UDP-N-acetylmuramyl tripeptide synthase (COG0769; EC 6.3.2.13): PCO85_RS19410 (WP_290180570.1, 495 aa)
  UDP-N-acetyl-alpha-D-muramoyl-L-alanyl-D-glutamate + meso-2,6-diaminopimelate + ATP = UDP-N-acetyl-alpha-D-muramoyl-L-alanyl-gamma-D-glutamyl-meso-2,6-diaminopimelate + ADP + phosphate + H(+)
- MurF, UDP-N-acetylmuramyl pentapeptide synthase (COG0770; EC 6.3.2.10): PCO85_RS19405 (WP_290180569.1, 453 aa)
  UDP-N-acetyl-alpha-D-muramoyl-L-alanyl-gamma-D-glutamyl-L-lysine + D-alanyl-D-alanine + ATP = UDP-N-acetyl-alpha-D-muramoyl-L-alanyl-gamma-D-glutamyl-L-lysyl-D-alanyl-D-alanine + ADP + phosphate + H(+)
- Rfe, UDP-N-acetylmuramyl pentapeptide phosphotransferase/UDP-N-acetylglucosamine-1-phosphate transferase (COG0472; EC 2.7.8.13): PCO85_RS19400 (WP_021017135.1, 360 aa), PCO85_RS21655 (WP_290180898.1, 363 aa)
  UDP-N-acetyl-alpha-D-muramoyl-L-alanyl-gamma-D-glutamyl-L-lysyl-D-alanyl-D-alanine + di-trans,octa-cis-undecaprenyl phosphate = Mur2Ac(oyl-L-Ala-gamma-D-Glu-L-Lys-D-Ala-D-Ala)-di-trans,octa-cis-undecaprenyl diphosphate + UMP
- MurG, UDP-N-acetylglucosamine:LPS N-acetylglucosamine transferase (COG0707; EC 2.4.1.227): PCO85_RS19385 (WP_290180566.1, 363 aa)
  Mur2Ac(oyl-L-Ala-gamma-D-Glu-L-Lys-D-Ala-D-Ala)-di-trans,octa-cis-undecaprenyl diphosphate + UDP-N-acetyl-alpha-D-glucosamine = beta-D-GlcNAc-(1->4)-Mur2Ac(oyl-L-Ala-gamma-D-Glu-L-Lys-D-Ala-D-Ala)-di-trans,octa-cis-undecaprenyl diphosphate + UDP + H(+)
- MurI, Glutamate racemase (COG0796; EC 5.1.1.3): PCO85_RS21825 (WP_290180921.1, 286 aa)
  L-glutamate = D-glutamate
- DdlA, D-alanine-D-alanine ligase (COG1181; EC 6.3.2.4): PCO85_RS04110 (WP_290181676.1, 365 aa), PCO85_RS19375 (WP_290180565.1, 306 aa)
  2 D-alanine + ATP = D-alanyl-D-alanine + ADP + phosphate + H(+)
- Alr, Alanine racemase (COG0787; EC 5.1.1.1): PCO85_RS18815 (WP_290180483.1, 359 aa)
  L-alanine = D-alanine
